Hydrogen sulfide biosynthesis in Pseudoalteromonas amylolytica

Class: Sulfur metabolism. Proteins placed by automatic annotation (unreviewed entries).

Sub-pathway: sulfite from sulfate
Step 1 of 3: sulfate adenylyltransferase (EC 2.7.7.4). Genes: cysN (BET10_04450, A0A1S1MVB7), cysD (BET10_01990, A0A1S1MWH0), cysD (BET10_04445, A0A1S1N034), cysN (BET10_01995, A0A1S1N4R6)
  sulfate + ATP + H(+) = adenosine 5'-phosphosulfate + diphosphate [RHEA:18133]
Step 2 of 3: adenylyl-sulfate kinase (EC 2.7.1.25). Genes: cysC (BET10_04460, A0A1S1MY98), cysC (BET10_02005, A0A1S1N1S2)
  adenosine 5'-phosphosulfate + ATP = 3'-phosphoadenylyl sulfate + ADP + H(+) [RHEA:24152]
Step 3 of 3: phosphoadenylyl-sulfate reductase (thioredoxin) (EC 1.8.4.8). Genes: cysH (BET10_17615, A0A1S1MSL3)
  [thioredoxin]-disulfide + sulfite + adenosine 3',5'-bisphosphate + 2 H(+) = [thioredoxin]-dithiol + 3'-phosphoadenylyl sulfate [RHEA:11724]

Sub-pathway: hydrogen sulfide from sulfite (NADPH route)
Step 1 of 1: assimilatory sulfite reductase (NADPH) (EC 1.8.1.2). Genes: BET10_17625 (A0A1S1MMT8), cysI (BET10_17620, A0A1S1MSP4)
  hydrogen sulfide + 3 NADP(+) + 3 H2O = sulfite + 3 NADPH + 4 H(+) [RHEA:13801]
